# Cysteine and methionine metabolism - Clostridium chauvoei
KEGG pathway cchv00270
Organism: Clostridium chauvoei (Prokaryotes > Bacteria > Clostridia > Clostridium)
Projected from a reference pathway through KEGG orthologs, so not all of it need apply to this organism.
Class: Metabolism > Amino acid metabolism

Cysteine and methionine are sulfur-containing amino acids. Cysteine is synthesized from serine through different pathways in different organism groups. In bacteria and plants, cysteine is converted from serine (via acetylserine) by transfer of hydrogen sulfide. In animals, methionine-derived homocysteine is used as sulfur source and its condensation product with serine (cystathionine) is converted to cysteine. Cysteine is metabolized to pyruvate in multiple routes. Methionine is an essential amino acid, which animals cannot synthesize. In bacteria and plants, methionine is synthesized from aspartate. S-Adenosylmethionine (SAM), synthesized from methionine and ATP, is a methyl group donor in many important transfer reactions including DNA methylation for regulation of gene expression. SAM may also be used to regenerate methionine in the methionine salvage pathway.

[Cysteine biosynthesis, serine => cysteine (module M00021, complete in this genome)]
1) L-Serine <=> O-Acetyl-L-serine. L-Serine + Acetyl-CoA <=> O-Acetyl-L-serine + CoA (R00586, EC 2.3.1.30). Catalysed by serine O-acetyltransferase: BTM20_11445.
2) O-Acetyl-L-serine + Hydrogen sulfide => L-Cysteine. O-Acetyl-L-serine + Hydrogen sulfide <=> L-Cysteine + Acetate (R00897, EC 2.5.1.47). Catalysed by cysteine synthase: BTM20_11450.

[Further reactions]
L-Methionine => S-Adenosyl-L-methionine. Orthophosphate + Diphosphate + S-Adenosyl-L-methionine <=> ATP + L-Methionine + H2O (R00177, EC 2.5.1.6). Catalysed by S-adenosylmethionine synthetase: BTM20_12005.
S-Adenosyl-L-methionine => S-Adenosylmethioninamine. S-Adenosyl-L-methionine + H+ <=> S-Adenosylmethioninamine + CO2 (R00178, EC 4.1.1.50). Catalysed by S-adenosylmethionine decarboxylase: BTM20_02315.
S-Adenosylmethioninamine => 5'-Methylthioadenosine. S-Adenosylmethioninamine + Putrescine <=> 5'-Methylthioadenosine + Spermidine (R01920, EC 2.5.1.16). Catalysed by spermidine synthase: BTM20_02320.
5'-Methylthioadenosine => 5-Methylthio-D-ribose. 5'-Methylthioadenosine + H2O <=> Adenine + 5-Methylthio-D-ribose (R01401, EC 3.2.2.9). Catalysed by adenosylhomocysteine nucleosidase: BTM20_12945.
5'-Methylthioadenosine => S-Methyl-5-thio-D-ribose 1-phosphate. 5'-Methylthioadenosine + Orthophosphate <=> Adenine + S-Methyl-5-thio-D-ribose 1-phosphate (R01402, EC 2.4.2.28). Catalysed by purine-nucleoside/S-methyl-5'-thioadenosine phosphorylase / adenosine deaminase: BTM20_06460.
L-Aspartate => 4-Phospho-L-aspartate. ATP + L-Aspartate <=> ADP + 4-Phospho-L-aspartate (R00480, EC 2.7.2.4). Catalysed by aspartate kinase: BTM20_06910.
4-Phospho-L-aspartate => L-Aspartate 4-semialdehyde. L-Aspartate 4-semialdehyde + Orthophosphate + NADP+ <=> 4-Phospho-L-aspartate + NADPH + H+ (R02291, EC 1.2.1.11). Catalysed by aspartate-semialdehyde dehydrogenase: BTM20_08545.
L-Homocysteine => L-Methionine. 5-Methyltetrahydrofolate + L-Homocysteine <=> Tetrahydrofolate + L-Methionine (R00946, EC 2.1.1.13). Catalysed by 5-methyltetrahydrofolate--homocysteine methyltransferase: BTM20_10450.
S-Adenosyl-L-homocysteine => S-Ribosyl-L-homocysteine. S-Adenosyl-L-homocysteine + H2O <=> S-Ribosyl-L-homocysteine + Adenine (R00194, EC 3.2.2.9). Catalysed by adenosylhomocysteine nucleosidase: BTM20_12945.
2-Oxobutanoate <=> (S)-2-Aminobutanoate. (S)-2-Aminobutanoate + 2-Oxoglutarate <=> 2-Oxobutanoate + L-Glutamate (R10991, EC 2.6.1.42). Catalysed by branched-chain amino acid aminotransferase: BTM20_04520, BTM20_04880.
(S)-2-Aminobutanoate => gamma-L-Glutamyl-L-2-aminobutyrate. ATP + L-Glutamate + (S)-2-Aminobutanoate <=> ADP + Orthophosphate + gamma-L-Glutamyl-L-2-aminobutyrate (R10993, EC 6.3.2.2). Catalysed by glutamate---cysteine ligase: BTM20_06190.
3-Sulfino-L-alanine => 3-Sulfinylpyruvate. 3-Sulfino-L-alanine + 2-Oxoglutarate <=> 3-Sulfinylpyruvate + L-Glutamate (R02619, EC 2.6.1.1). Catalysed by aspartate aminotransferase: BTM20_04870.
Mercaptopyruvate => 3-Mercaptolactate. 3-Mercaptolactate + NAD+ <=> Mercaptopyruvate + NADH + H+ (R03104, EC 1.1.1.27). Catalysed by L-lactate dehydrogenase: BTM20_07775, BTM20_01620.
L-Cysteine <=> Mercaptopyruvate. L-Cysteine + 2-Oxoglutarate <=> Mercaptopyruvate + Glutamate (R00896, EC 2.6.1.1). Catalysed by aspartate aminotransferase: BTM20_04870.
L-Cysteate <=> 3-Sulfopyruvate. L-Cysteate + 2-Oxoglutarate <=> 3-Sulfopyruvate + L-Glutamate (R02433, EC 2.6.1.1). Catalysed by aspartate aminotransferase: BTM20_04870.
L-Serine => Dehydroalanine. L-Serine <=> Dehydroalanine + H2O (R00590, EC 4.3.1.17). Catalysed by L-serine dehydratase: BTM20_11530, BTM20_11535.
3-Phosphonooxypyruvate <=> 3-Phospho-D-glycerate. 3-Phospho-D-glycerate + NAD+ <=> 3-Phosphonooxypyruvate + NADH + H+ (R01513, EC 1.1.1.95). Catalysed by D-3-phosphoglycerate dehydrogenase / 2-oxoglutarate reductase: BTM20_12960.
O-Phospho-L-serine => L-Cysteine. O-Phospho-L-serine + Hydrogen sulfide <=> L-Cysteine + Orthophosphate (R07274, EC 2.5.1.47). Catalysed by cysteine synthase: BTM20_11450.

[Compounds on the reference map, across all species]
S-Adenosyl-L-methionine; S-Adenosyl-L-homocysteine; Pyruvate; L-Alanine; L-Aspartate; Glutathione; Sulfate; L-Serine; L-Methionine; Sulfite; L-Cysteine; 2-Oxobutanoate; L-Homocysteine; 5'-Methylthioadenosine; 3-Phospho-D-glycerate; L-Homoserine; Hydrogen sulfide; Methanethiol; L-Aspartate 4-semialdehyde; L-Cystine; L-Cysteate; 3-Sulfino-L-alanine; D-Cysteine; Mercaptopyruvate; O-Acetyl-L-serine; O-Phospho-L-serine; O-Acetyl-L-homoserine; O-Phospho-L-homoserine; O-Succinyl-L-homoserine; S-Adenosylmethioninamine; 4-Methylthio-2-oxobutanoic acid; 1-Aminocyclopropane-1-carboxylate; L-Homocystine; Thiocysteine; Dehydroalanine; L-Cystathionine; (S)-2-Aminobutanoate; L-Methionine S-oxide; 4-Phospho-L-aspartate; 5-Methylthio-D-ribose; N-Formylmethionine; 3-Phosphonooxypyruvate; S-Inosyl-L-homocysteine; S-Ribosyl-L-homocysteine; S-Methyl-5-thio-D-ribose 1-phosphate; S-Methyl-5-thio-D-ribulose 1-phosphate; Nicotianamine; Aminoacyl-L-methionine; S-Glutathionyl-L-cysteine; 3-Sulfinylpyruvate; 3-Sulfopyruvate; 3-Mercaptolactate; S-Sulfo-L-cysteine; Ethylene; 3-(Methylthio)propanoate; Sulfur dioxide; 1-Deoxy-D-xylulose 5-phosphate; HSO3-; (S)-3-Sulfolactate; (2R)-3-Sulfolactate; 1,2-Dihydroxy-5-(methylthio)pent-1-en-3-one; 2,3-Diketo-5-methylthiopentyl-1-phosphate; 2-Hydroxy-3-keto-5-methylthiopentenyl-1-phosphate; N-Acyl-L-homoserine lactone; 5'-S-Methyl-5'-thioinosine; gamma-L-Glutamyl-L-2-aminobutyrate; Ophthalmate; S-Methyl-1-thio-D-xylulose 5-phosphate

[Modules complete in this genome]
Cysteine biosynthesis, serine => cysteine (M00021)

[Related pathways]
Glycolysis / Gluconeogenesis; Alanine, aspartate and glutamate metabolism; Glycine, serine and threonine metabolism; Valine, leucine and isoleucine biosynthesis; Taurine and hypotaurine metabolism; Glutathione metabolism; Pyruvate metabolism; Propanoate metabolism; Pantothenate and CoA biosynthesis; Terpenoid backbone biosynthesis; Sulfur metabolism
